Organism: Emiliania huxleyi CCMP1516. Proteins placed by automatic annotation (unreviewed entries).

Other members. Genes: EMIHUDRAFT_68652 (A0A0D3I5S9)

Pathway: dimethylallyl diphosphate biosynthesis (isoprenoid biosynthesis) in Emiliania huxleyi CCMP1516.
